One subsystem of EMBL GEMs Halomonas cupida DSM 4740, a genome-scale metabolic model of Halomonas cupida DSM 4740: 10 reactions and 1 gene.
The model file names no subsystems; reactions are grouped by the subsystem or pathway that their identifiers have in BiGG, VMH, KEGG or MetaCyc, so a group may be only a fragment of its pathway.

- 3 H+ + (S)-Methylmalonyl-CoA + 2 NADPH + Arachidic acid → CO2 + CoA + H2O + 2 NADP+ + Methyl behenic acid in the cytosol. FASm220, encoded by WP_073436026.1.
- 3 H+ + (S)-Methylmalonyl-CoA + 2 NADPH + Methyl behenic acid → CO2 + CoA + H2O + 2 NADP+ + Dimethyl lignoceric acid in the cytosol. FASm240, encoded by WP_073436026.1.
- 3 H+ + (S)-Methylmalonyl-CoA + 2 NADPH + Dimethyl lignoceric acid → CO2 + CoA + H2O + 2 NADP+ + Tri-methyl hexacosanoate in the cytosol. FASm260, encoded by WP_073436026.1.
- 3 H+ + (S)-Methylmalonyl-CoA + 2 NADPH + Tri-methyl hexacosanoate → CO2 + CoA + H2O + 2 NADP+ + Tetra-methyl octacosanoate in the cytosol. FASm280, encoded by WP_073436026.1.
- 2 H+ + 2 Tetra-methyl octacosanoate + Phthiocerol A → 2 H2O + Phthiocerol dimycocerosate A (Mtb) in the cytosol. PDIMAS, no gene assigned.
- 5 L Glutamyl L alanine → L-Alanine + 5-Oxoproline in the cytosol. GGLUCT2, no gene assigned.
- 14 H+ + 2 Malonyl-CoA + 2 (S)-Methylmalonyl-CoA + 10 NADPH + Eicosanoyl-ACP (n-C20:0) → 2 CO2 + 4 CoA + 5 H2O + 10 NADP+ + Phthiocerol precursor bound ACP in the cytosol. PREPTHS, no gene assigned.
- H2O + Phthiocerol precursor bound ACP → Acyl carrier protein + H+ + Phthiocerol precursor in the cytosol. PREPHACPH, no gene assigned.
- H+ + Phthiocerol precursor → CO2 + Phthiodolone in the cytosol. PHTHDLS, no gene assigned.
- S-Adenosyl-L-methionine + NADPH + Phthiodolone → S-Adenosyl-L-homocysteine + NADP+ + Phthiocerol A in the cytosol. PHTHS, no gene assigned.

Subsystem: Membrane Metabolism